RNA degradation - Listeria ivanovii subsp. ivanovii PAM 55
KEGG pathway liv03018
Organism: Listeria ivanovii subsp. ivanovii PAM 55 (Prokaryotes > Bacteria > Bacilli > Listeria)
Genes are placed on KEGG's reference pathway by orthology. The organism may not use every step.
Class: Genetic Information Processing > Folding, sorting and degradation

## Genes
- eno (LIV_2360): Putative enolase [K01689; EC 4.2.1.11]
- pnpA (LIV_1282): Putative polynucleotide phosphorylase (PNPase) [K00962; EC 2.7.7.8]
- LIV_2354: Putative exoribonuclease RNase-R [K12573; EC 3.1.13.1]
- LIV_0804: Putative ATP-dependent RNA helicase [K05592; EC 5.6.2.7]
- LIV_1194: Putative ATP-dependent RNA helicase (DEAD motif) [K05592; EC 5.6.2.7]
- recS (LIV_1922): Putative ATP-dependent DNA helicase [K03654; EC 5.6.2.4]
- LIV_2709: Putative ATP-dependent DNA helicase [K03654; EC 5.6.2.4]
- rho (LIV_2465): Putative transcription terminator factor rho [K03628]
- LIV_1350: Putative unknown protein [K18682; EC 3.1.-.-]
- LIV_0972: Putative unknown protein [K12574; EC 3.1.-.-]
- LIV_1393: Putative unknown protein [K12574; EC 3.1.-.-]
- pfk (LIV_1527): Putative 6-phosphofructokinase [K00850; EC 2.7.1.11]
- dnaK (LIV_1430): Putative class I heat-shock protein (molecular chaperone) DnaK [K04043]
- groEL (LIV_2053): Putative class I heat-shock protein (chaperonin) GroEL [K04077; EC 5.6.1.7]
- LIV_1246: Putative host factor-1 protein [K03666]
